Ectoine biosynthesis in Kushneria konosiri

Class: Amine and polyamine biosynthesis. Proteins placed by automatic annotation (unreviewed entries).

Sub-pathway: L-ectoine from L-aspartate 4-semialdehyde
Step 1 of 3: diaminobutyrate--2-oxoglutarate transaminase (EC 2.6.1.76). Genes: B9G99_14745 (A0A2Z2HK75)
  L-2,4-diaminobutanoate + 2-oxoglutarate = L-aspartate 4-semialdehyde + L-glutamate [RHEA:11160]
Step 2 of 3: diaminobutyrate acetyltransferase (EC 2.3.1.178). Genes: ectA (B9G99_14750, A0A2Z2H955)
  L-2,4-diaminobutanoate + acetyl-CoA = (2S)-4-acetamido-2-aminobutanoate + CoA + H(+) [RHEA:16901]
Step 3 of 3: ectoine synthase (EC 4.2.1.108). Genes: ectC (B9G99_14740, A0A2Z2HES7)
  (2S)-4-acetamido-2-aminobutanoate = L-ectoine + H2O [RHEA:17281]
